A KEGG organism pathway
Organism: Felis catus (domestic cat) (Eukaryotes > Animals > Mammals > Carnivora)
Projected from a reference pathway through KEGG orthologs, so not all of it need apply to this organism.

[Reactions]
* Capecitabine (JAN/USP/INN) => 5'-Deoxy-5-fluorocytidine. Capecitabine + H2O <=> 5'-Deoxy-5-fluorocytidine + 1-Pentanol + CO2 (R08220, EC 3.1.1.1). Catalysed by carboxylesterase 1: CES1 (493774); carboxylesterase 2: CES2 (101096775).
* 5'-Deoxy-5-fluorocytidine => Doxifluridine (JP19/INN). 5'-Deoxy-5-fluorocytidine + H2O <=> 5'-Deoxy-5-fluorouridine + Ammonia (R08221, EC 3.5.4.5). Catalysed by cytidine deaminase: CDA (101092777).
* Fluorouracil (JP19/USP/INN) => 5,6-Dihydro-5-fluorouracil. 5-FU + NADPH + H+ <=> 5,6-Dihydro-5-fluorouracil + NADP+ (R08226, EC 1.3.1.2). Catalysed by dihydropyrimidine dehydrogenase (NADP+): DPYD (101084380).
* 5,6-Dihydro-5-fluorouracil => alpha-Fluoro-beta-ureidopropionic acid. 5,6-Dihydro-5-fluorouracil + H2O <=> alpha-Fluoro-beta-ureidopropionic acid (R08227, EC 3.5.2.2). Catalysed by dihydropyrimidinase: DPYS (101085020).
* alpha-Fluoro-beta-ureidopropionic acid => alpha-Fluoro-beta-alanine. alpha-Fluoro-beta-ureidopropionic acid + H2O <=> alpha-Fluoro-beta-alanine + CO2 + Ammonia (R08228, EC 3.5.1.6). Catalysed by beta-ureidopropionase: UPB1 (101081004).
* Fluorouracil (JP19/USP/INN) <=> 5-Fluorouridine. 5-FU + alpha-D-Ribose 1-phosphate <=> 5-Fluorouridine + Orthophosphate (R08229, EC 2.4.2.3). Catalysed by uridine phosphorylase: UPP1 (101082223).
* 5-Fluorouridine => 5-Fluorouridine monophosphate. 5-Fluorouridine + ATP <=> 5-Fluorouridine monophosphate + ADP (R08232, EC 2.7.1.48). Catalysed by uridine kinase: UCKL1 (101095000), UCK1 (101099253), UCK2 (101098514).
* 5-Fluorouridine monophosphate => 5-Fluorouridine diphosphate. ATP + 5-Fluorouridine monophosphate <=> ADP + 5-Fluorouridine diphosphate (R11891, EC 2.7.4.14). Catalysed by UMP-CMP kinase: CMPK1 (105260825).
* 5-Fluorouridine diphosphate => 5-Fluorodeoxyuridine diphosphate. 5-Fluorodeoxyuridine diphosphate + Thioredoxin disulfide + H2O <=> 5-Fluorouridine diphosphate + Thioredoxin (R11893, EC 1.17.4.1). Catalysed by ribonucleoside-diphosphate reductase subunit M1: RRM1 (101097343); ribonucleoside-diphosphate reductase subunit M2: RRM2 (101087987), RRM2B (101099777).
* 5-Fluorodeoxyuridine diphosphate => 5-Fluorodeoxyuridine triphosphate. ATP + 5-Fluorodeoxyuridine diphosphate <=> ADP + 5-Fluorodeoxyuridine triphosphate (R11895, EC 2.7.4.6). Catalysed by nucleoside-diphosphate kinase: NME6 (101086883), NME7 (101082117), NME1 (101088196), NME2 (105261186), NME4 (101095541), NME3 (111558223).
* 5-Fluorodeoxyuridine triphosphate => 5-Fluorodeoxyuridine monophosphate. 5-Fluorodeoxyuridine triphosphate + H2O <=> 5-Fluorodeoxyuridine monophosphate + Diphosphate (R11896, EC 3.6.1.23). Catalysed by dUTP diphosphatase: DUT (101099971).
* 5-Fluorodeoxyuridine monophosphate => 5-Fluorodeoxyuridine diphosphate. ATP + 5-Fluorodeoxyuridine monophosphate <=> ADP + 5-Fluorodeoxyuridine diphosphate (R11892, EC 2.7.4.14). Catalysed by UMP-CMP kinase: CMPK1.
* 5-Fluorouridine diphosphate => 5-Fluorouridine triphosphate. ATP + 5-Fluorouridine diphosphate <=> ADP + 5-Fluorouridine triphosphate (R11894, EC 2.7.4.6). Catalysed by nucleoside-diphosphate kinase: NME6, NME7, NME1, NME2, NME4, NME3.
* Floxuridine (USP/INN) => 5-Fluorodeoxyuridine monophosphate. 5-Fluorodeoxyuridine + ATP <=> 5-Fluorodeoxyuridine monophosphate + ADP (R08233, EC 2.7.1.21). Catalysed by thymidine kinase: TK2 (101085008), TK1 (101101270).
* Fluorouracil (JP19/USP/INN) => 5-Fluorouridine monophosphate. 5-FU + 5-Phospho-alpha-D-ribose 1-diphosphate <=> 5-Fluorouridine monophosphate + Diphosphate (R08231, EC 2.4.2.10). Catalysed by uridine monophosphate synthetase: UMPS (101095364).
* Mercaptopurine (INN) => 6-Thiourate. 6-Mercaptopurine + 2 H2O + 2 Oxygen <=> 6-Thiourate + 2 Hydrogen peroxide (R08235, EC 1.17.3.2). Catalysed by xanthine dehydrogenase/oxidase: XDH (493692), 105259797.
* Mercaptopurine (INN) => 6-Methylmercaptopurine. 6-Mercaptopurine + S-Adenosyl-L-methionine <=> 6-Methylmercaptopurine + S-Adenosyl-L-homocysteine (R08236, EC 2.1.1.67). Catalysed by thiopurine S-methyltransferase: TPMT (493759).
* 6-Methylmercaptopurine => 6-Methylthiopurine 5'-monophosphate ribonucleotide. 6-Methylmercaptopurine + 5-Phospho-alpha-D-ribose 1-diphosphate <=> 6-Methylthiopurine 5'-monophosphate ribonucleotide + Diphosphate (R08238, EC 2.4.2.8). Catalysed by hypoxanthine phosphoribosyltransferase: HPRT1 (768284), HPRT1 (101095235).
* Mercaptopurine (INN) => 6-Thioinosine-5'-monophosphate. 6-Mercaptopurine + 5-Phospho-alpha-D-ribose 1-diphosphate <=> 6-Thioinosine-5'-monophosphate + Diphosphate (R08237, EC 2.4.2.8). Catalysed by hypoxanthine phosphoribosyltransferase: HPRT1.
* 6-Thioinosine-5'-monophosphate => 6-Methylthiopurine 5'-monophosphate ribonucleotide. 6-Thioinosine-5'-monophosphate + S-Adenosyl-L-methionine <=> 6-Methylthiopurine 5'-monophosphate ribonucleotide + S-Adenosyl-L-homocysteine (R08239, EC 2.1.1.67). Catalysed by thiopurine S-methyltransferase: TPMT.
* 6-Thioinosine-5'-monophosphate => 6-Thioxanthine 5'-monophosphate. 6-Thioinosine-5'-monophosphate + NAD+ + H2O <=> 6-Thioxanthine 5'-monophosphate + NADH + H+ (R08240, EC 1.1.1.205). Catalysed by IMP dehydrogenase: IMPDH2 (101080693), IMPDH1 (101084274).
* 6-Thioxanthine 5'-monophosphate => 6-Thioguanosine monophosphate. 6-Thioxanthine 5'-monophosphate + ATP + L-Glutamine + H2O <=> 6-Thioguanosine monophosphate + AMP + Diphosphate + L-Glutamate (R08244, EC 6.3.5.2). Catalysed by GMP synthase (glutamine-hydrolysing): GMPS (101088776).
* 6-Thioguanosine monophosphate => 6-Methylthioguanosine monophosphate. 6-Thioguanosine monophosphate + S-Adenosyl-L-methionine <=> 6-Methylthioguanosine monophosphate + S-Adenosyl-L-homocysteine (R08246, EC 2.1.1.67). Catalysed by thiopurine S-methyltransferase: TPMT.
* 6-Mercaptopurine ribonucleoside triphosphate => 6-Thioinosine-5'-monophosphate. 6-Mercaptopurine ribonucleoside triphosphate + H2O <=> 6-Thioinosine-5'-monophosphate + Diphosphate (R08243, EC 3.6.1.66). Catalysed by XTP/dITP diphosphohydrolase: ITPA (101094498).
* Tioguanine (INN) => 6-Thioguanosine monophosphate. Thioguanine + 5-Phospho-alpha-D-ribose 1-diphosphate <=> 6-Thioguanosine monophosphate + Diphosphate (R08245, EC 2.4.2.8). Catalysed by hypoxanthine phosphoribosyltransferase: HPRT1.
* Isoniazid (JP19/USP/INN) => N-Acetylisoniazid. Acetyl-CoA + Isoniazid <=> CoA + N-Acetylisoniazid (R08248, EC 2.3.1.5). Catalysed by arylamine N-acetyltransferase: 101095575.
* N-Acetylisoniazid => Isonicotinic acid + Acetylhydrazine. N-Acetylisoniazid + H2O <=> Acetylhydrazine + Isonicotinic acid (R08249, EC 3.1.1.1). Catalysed by carboxylesterase 1: CES1.
* Acetylhydrazine => N,N'-Diacetylhydrazine. Acetyl-CoA + Acetylhydrazine <=> CoA + N,N'-Diacetylhydrazine (R08250, EC 2.3.1.5). Catalysed by arylamine N-acetyltransferase: 101095575.
* Hydrazine => Acetylhydrazine. Acetyl-CoA + Hydrazine <=> CoA + Acetylhydrazine (R11902, EC 2.3.1.5). Catalysed by arylamine N-acetyltransferase: 101095575.
* Acetylhydrazine => Hepatotoxins. Acetylhydrazine + NADPH + H+ + Oxygen <=> Hepatotoxins + NADP+ + H2O (R11904, EC 1.14.14.-). Catalysed by cytochrome P450 family 2 subfamily E1: CYP2E1 (554227).
* Hepatotoxins => R-S-Glutathione. Hepatotoxins + Glutathione <=> R-S-Glutathione (R11905, EC 2.5.1.18). Catalysed by glutathione S-transferase: MGST2 (101090936), 101096317, GSTO1 (101097351), MGST1 (101099565), GSTO2 (101090141), MGST3 (101080760), GSTM3 (100169963), 101083114, 101083370, 101092550, GSTA4 (101085041), 101092798, 101100824, 111560471, 101084793, GSTT4 (101083623); glutathione S-transferase P: GSTP1 (101082184).
* Isoniazid (JP19/USP/INN) => Hydrazine + Isonicotinic acid. Isoniazid + H2O <=> Isonicotinic acid + Hydrazine (R08251, EC 3.1.1.1). Catalysed by carboxylesterase 1: CES1.
* Irinotecan (INN) => SN-38. Irinotecan + H2O <=> SN-38 + 1,4'-Bipiperidine-1'-carboxylic acid (R08255, EC 3.1.1.1). Catalysed by carboxylesterase 1: CES1; carboxylesterase 2: CES2.
* SN-38 => SN38 glucuronide. SN-38 + UDP-glucuronate <=> SN38 glucuronide + UDP (R08259, EC 2.4.1.17). Catalysed by glucuronosyltransferase: UGT1A1 (493955), 101087059, 101087662.
* SN38 glucuronide => SN-38. SN38 glucuronide + H2O <=> SN-38 + D-Glucuronate (R08260, EC 3.2.1.31). Catalysed by beta-glucuronidase: GUSB (493879).
* NPC => SN-38. NPC + H2O <=> SN-38 + 4-Amino-1-piperidinecarboxylic acid (R08258, EC 3.1.1.1). Catalysed by carboxylesterase 1: CES1; carboxylesterase 2: CES2.
* Isoniazid (JP19/USP/INN) => Isonicotinoyl radical. Isoniazid + Hydrogen peroxide <=> Isonicotinoyl radical + Diimine + 2 H2O (R11906, EC 1.11.2.2). Catalysed by myeloperoxidase: MPO (100142673).

This pathway is Drug metabolism - other enzymes - Felis catus (domestic cat).
KEGG pathway fca00983
Class: Metabolism > Xenobiotics biodegradation and metabolism
